# Vesicle trafficking > multi-pathway trafficking regulation > vesicle tethering > TRAPP-II complex-specific components > component TRS120/VAN4

Organism: Marchantia polymorpha
Source: MapMan bin assignment (MapMan store resource 538)

Genes assigned to this bin (1):
- mapoly0001s0490

Identifier: 22.5.2.6.1
Parent bin: Vesicle trafficking > multi-pathway trafficking regulation > vesicle tethering > TRAPP-II complex-specific components
